Streptococcus pneumoniae TIGR4: enzymatic reactions outside pathways, EC 3.6

Source: SPNE170187Cyc

Reactions:
- H2O + an acyl phosphate <=> phosphate + a carboxylate + H+ (EC 3.6.1.7; ACYLPHOSPHATASE-RXN)
   enzyme: acylphosphatase, encoded by SP_1974; located in unknown space
- H2O + diphosphate => H+ + 2 phosphate (EC 3.6.1.1; INORGPYROPHOSPHAT-RXN)
   enzyme: manganese-dependent inorganic pyrophosphatase, encoded by SP_1534; located in cytoplasm
- GTP + H2O => H+ + GDP + phosphate (EC 3.6.5.3; 3.6.5.3-RXN)
   enzyme: elongation factor Tu, encoded by tuf (SP_1489); located in cytoplasm
- di-trans,octa-cis-undecaprenyl diphosphate + H2O <=> H+ + di-trans,octa-cis-undecaprenyl phosphate + phosphate (EC 3.6.1.27; UNDECAPRENYL-DIPHOSPHATASE-RXN)
   enzyme: UDP pyrophosphate phosphatase, encoded by uppP (SP_0457); located in cytoplasm
- GTP + H2O <=> H+ + GDP + phosphate (EC 3.6.1.15, 3.6.5; RXN0-5462)
   enzyme: GTPase ObgE, encoded by obgE (SP_1079); located in cytoplasm
